Organism: Zostera marina
Source: MapMan bin assignment (PLAZA 5.0)

Genes assigned to this bin (3):
- Zosma05g02870
- Zosma05g02860
- Zosma05g02890

MapMan bin: External stimuli response > pathogen > pattern-triggered immunity (PTI) network > fungal elicitor response > CERK1-LYK5 chitin receptor complex > component CERK1
Identifier: 26.9.1.2.1.2
Parent bin: External stimuli response > pathogen > pattern-triggered immunity (PTI) network > fungal elicitor response > CERK1-LYK5 chitin receptor complex
